Glutathione metabolism in Nelumbo nucifera

Class: Sulfur metabolism. Proteins placed by automatic annotation (unreviewed entries).

Member: glutathione gamma-glutamate hydrolase (EC 3.4.19.13); gamma-glutamyltransferase (EC 2.3.2.2). Genes: LOC104588242 (A0A1U7ZAZ2)
  glutathione + H2O = L-cysteinylglycine + L-glutamate [RHEA:28807]
  an N-terminal (5-L-glutamyl)-[peptide] + an alpha-amino acid = 5-L-glutamyl amino acid + an N-terminal L-alpha-aminoacyl-[peptide] [RHEA:23904]
  an S-substituted glutathione + H2O = an S-substituted L-cysteinylglycine + L-glutamate [RHEA:59468]
Member: glutathione gamma-glutamate hydrolase (EC 3.4.19.13); gamma-glutamyltransferase (EC 2.3.2.2). Genes: HUJ06_002769 (A0A822ZME1)
  glutathione + H2O = L-cysteinylglycine + L-glutamate [RHEA:28807]
  an S-substituted glutathione + H2O = an S-substituted L-cysteinylglycine + L-glutamate [RHEA:59468]
  an N-terminal (5-L-glutamyl)-[peptide] + an alpha-amino acid = 5-L-glutamyl amino acid + an N-terminal L-alpha-aminoacyl-[peptide] [RHEA:23904]
Member: glutathione gamma-glutamate hydrolase (EC 3.4.19.13); gamma-glutamyltransferase (EC 2.3.2.2). Genes: LOC104600041 (A0A1U8A295), HUJ06_014537 (A0A822Z1D5)
  an S-substituted glutathione + H2O = an S-substituted L-cysteinylglycine + L-glutamate [RHEA:59468]
  glutathione + H2O = L-cysteinylglycine + L-glutamate [RHEA:28807]
  an N-terminal (5-L-glutamyl)-[peptide] + an alpha-amino acid = 5-L-glutamyl amino acid + an N-terminal L-alpha-aminoacyl-[peptide] [RHEA:23904]
